Neuroactive ligand signaling - Aspergillus fumigatus
KEGG pathway afm04082
Organism: Aspergillus fumigatus (Eukaryotes > Fungi > Ascomycetes > Eurotiomycetes)
The steps and any description are KEGG's general ones. This genome's genes are matched to them by orthology.
Class: Environmental Information Processing > Signaling molecules and interaction

Neuroactive ligand signaling is a process where receptors and ligands on the cell membrane initiate intracellular signaling pathways. It plays a crucial role in the development of various brain disorders.

Interactions and regulation (reference wiring, genes placed by orthology):
4-Aminobutanoate is linked to AFUA_5G05670 [SLC32A] (relation type not given).
Glycine is linked to AFUA_5G05670 [SLC32A] (relation type not given).

Genes:
AFUA_5G11970: protein kinase c [K02677; EC 2.7.11.13]
AFUA_2G12200: cAMP-dependent protein kinase catalytic subunit PkaC1 [K04345; EC 2.7.11.11]
AFUA_5G08570: cAMP-dependent protein kinase catalytic subunit, putative [K04345; EC 2.7.11.11]
AFUA_1G12930: G protein complex alpha subunit GpaB [K04630]
AFUA_1G13140: G-protein complex alpha subunit GpaA/FadA [K04630]
AFUA_5G12210: G protein complex beta subunit SfaD [K04536]
AFUA_5G05670: transporter [K15015]
AFUA_7G01710: cholinesterase [K01049; EC 3.1.1.7]
